# Toluene degradation (SMP0513959)

Organism: Escherichia coli (strain 55989 / EAEC)
Category: Metabolite Pathway / Metabolic
Propagated by homology from SMP0246278

## Proteins
3-oxoacyl-[acyl-carrier-protein] reductase

## Genes in the diagram
roi, frc, ydiO, paaF, fabG, paaE

## Compounds and other labels in the diagram
(Hydroxymethylphenyl)succinyl-CoA; 3-Oxoadipyl-CoA; Benzoyl-CoA; Benzoylsuccinyl-CoA; Coenzyme A; E-Phenylitaconyl-CoA; electron-transfer flavoprotein; Fumaric acid; Hydrogen Ion; NAD; NADH; Protein; Reduced electron-transfer flavoprotein; Succinate; Succinyl-CoA; Toluene; Water

## Description
Toluene degradation allows bacteria to use toluene, a common environmental pollutant, as both a carbon and energy source. Toluene enters the bacterial cell by passive diffusion due to its hydrophobic nature. Once within the cell, toluene undergoes a variety of enzymatic reactions. The first step is for the Gamma-Subunit of benzylsuccinate synthase to convert it into benzylsuccinate. This intermediate is then converted to Benzylsuccinyl-CoA by subunit of Benzylsuccinate CoA-transferases. Subsequently, Benzylsuccinyl-CoA undergoes a series of enzymatic reactions to form Benzoylsuccinyl-CoA, and finally benzoyl-CoA, which enters the benzoate degradation pathway, providing the bacteria with energy and carbon for growth and survival.